Acetyl-CoA biosynthesis in Lophium mytilinum

Class: Metabolic intermediate biosynthesis. Proteins placed by automatic annotation (unreviewed entries).

Sub-pathway: acetyl-CoA from acetate
Step 1 of 2: acetate kinase (EC 2.7.2.1). Genes: BU16DRAFT_525344 (A0A6A6R0H2)
  acetate + ATP = acetyl phosphate + ADP [RHEA:11352]
